# Homologous recombination - Paraglaciecola mesophila
KEGG pathway pmes03440
Organism: Paraglaciecola mesophila (Prokaryotes > Bacteria > other Gammaproteobacteria > Paraglaciecola)
Derived from the reference map by orthology, which does not show that the pathway is active here.
Class: Genetic Information Processing > Replication and repair

Homologous recombination (HR) is essential for the accurate repair of DNA double-strand breaks (DSBs), potentially lethal lesions. HR takes place in the late S-G2 phase of the cell cycle and involves the generation of a single-stranded region of DNA, followed by strand invasion, formation of a Holliday junction, DNA synthesis using the intact strand as a template, branch migration and resolution. It is investigated that RecA/Rad51 family proteins play a central role. The breast cancer susceptibility protein Brca2 and the RecQ helicase BLM (Bloom syndrome mutated) are tumor suppressors that maintain genome integrity, at least in part, through HR.

Genes:
* FX988_03202: Single-stranded-DNA-specific exonuclease RecJ [K07462; EC 3.1.-.-]
* FX988_02763: Single-stranded DNA-binding protein [K03111]
* FX988_02620: DNA replication and repair protein RecF [K03629]
* FX988_03204: DNA repair protein RecO [K03584]
* FX988_04025: Recombination protein RecR [K06187]
* FX988_03673: Protein RecA [K03553]
* FX988_02608: DNA polymerase I [K02335; EC 2.7.7.7]
* FX988_03970: Holliday junction ATP-dependent DNA helicase RuvA [K03550]
* FX988_03971: Holliday junction ATP-dependent DNA helicase RuvB [K03551; EC 5.6.2.4]
* FX988_03969: Crossover junction endodeoxyribonuclease RuvC [K01159; EC 3.1.21.10]
* FX988_02223: ATP-dependent DNA helicase RecG [K03655; EC 5.6.2.4]
* FX988_00040: RecBCD enzyme subunit RecB [K03582; EC 3.1.11.5]
* FX988_00039: RecBCD enzyme subunit RecC [K03583; EC 3.1.11.5]
* FX988_00041: RecBCD enzyme subunit RecD [K03581; EC 3.1.11.5]
* FX988_01438: DNA polymerase III subunit alpha [K02337; EC 2.7.7.7]
* FX988_02621: Beta sliding clamp [K02338; EC 2.7.7.7]
* FX988_04022: DNA polymerase III subunit tau [K02343; EC 2.7.7.7]
* FX988_01069: DNA polymerase III subunit delta [K02340; EC 2.7.7.7]
* FX988_00458: DNA polymerase III subunit delta' [K02341; EC 2.7.7.7]
* FX988_00310: DNA polymerase III subunit epsilon [K02342; EC 2.7.7.7]
* FX988_00329: putative ATP-dependent helicase DinG [K02342; EC 2.7.7.7]
* FX988_02047: Putative bifunctional exonuclease/endonuclease protein [K02342; EC 2.7.7.7]
* FX988_00859: DNA polymerase III PolC-type [K02342; EC 2.7.7.7]
* FX988_03362: DNA polymerase III subunit chi [K02339; EC 2.7.7.7]
* FX988_02858: Primosomal protein N' [K04066; EC 5.6.2.4]
* FX988_02629: Primosomal protein 1 [K02317]
